Acetyl-CoA biosynthesis in Shigella dysenteriae Sd197

Class: Metabolic intermediate biosynthesis. Proteins placed by automatic annotation (unreviewed entries).

Sub-pathway: acetyl-CoA from acetate
Step 1 of 2: acetate kinase (EC 2.7.2.1). Genes: ackA (SDY_2492, Q32DP3)
  acetate + ATP = acetyl phosphate + ADP [RHEA:11352]
Step 2 of 2: phosphate acetyltransferase (EC 2.3.1.8). Genes: pta (SDY_2493, Q32DP2)
  acetyl-CoA + phosphate = acetyl phosphate + CoA [RHEA:19521]
